EMBL GEMs Rhodobacter aestuarii DSM 19945: Glycine and Serine Metabolism
Organism: Rhodobacter aestuarii DSM 19945
11 reactions and 13 genes.
The model file names no subsystems; reactions are grouped by the subsystem or pathway that their identifiers have in BiGG, VMH, KEGG or MetaCyc, so a group may be only a fragment of its pathway.

reaction | equation | compartment | EC | gene rule | PMID
D-serine dehydrogenase | NADP+ + D-Serine <=> 2-Aminomalonate semialdehyde + H+ + NADPH | cytosol | - | WP_076483128.1 | -
L-serine dehydrogenase | NADP+ + L-Serine <=> 2-Aminomalonate semialdehyde + H+ + NADPH | cytosol | 1.1.1.276 | WP_076483128.1 | -
Glycerate kinase | ATP + (R)-Glycerate => D-Glycerate 2-phosphate + ADP + H+ | cytosol | 2.7.1.31 | WP_076485254.1 | -
Phosphoglycerate dehydrogenase | 3-Phospho-D-glycerate + NAD+ => 3-Phosphohydroxypyruvate + H+ + NADH | cytosol | 1.1.1.95 | WP_076484441.1 | -
Phosphoserine transaminase | 3-Phosphohydroxypyruvate + L-Glutamate => 2-Oxoglutarate + O-Phospho-L-serine | cytosol | 2.6.1.52 | WP_076484440.1 | -
Phosphoserine phosphatase (L-serine) | H2O + O-Phospho-L-serine => Phosphate + L-Serine | cytosol | 3.1.3.3 | WP_076484439.1 | -
Glycine hydroxymethyltransferase, reversible | L-Serine + 5,6,7,8-Tetrahydrofolate <=> Glycine + H2O + 5,10-Methylenetetrahydrofolate | cytosol | 2.1.2.1 | WP_076485182.1 | -
Glycine C-acetyltransferase | Acetyl-CoA + Glycine <=> L-2-Amino-3-oxobutanoate + CoA | cytosol | 2.3.1.37 | - | -
L-serine deaminase | L-Serine => Ammonium + Pyruvate | cytosol | 4.3.1.19 | WP_076483203.1 or WP_076485515.1 | -
Sarcosine oxidase | H2O + O2 + Sarcosine => Formaldehyde + Glycine + Hydrogen peroxide | cytosol | 1.5.3.1 | WP_076483930.1 or (WP_076483196.1 and WP_076483197.1 and WP_076483198.1 and WP_076483199.1) | -
D-serine deaminase | D-Serine => Ammonium + Pyruvate | cytosol | 4.3.1.18 | WP_076485515.1 | -